Propanoate degradation in Shigella sonnei Ss046

Class: Organic acid metabolism. Proteins placed by automatic annotation (unreviewed entries).

Member: aconitate hydratase (EC 4.2.1.3); 2-methylisocitrate dehydratase (EC 4.2.1.99). Genes: acnB (SSON_0126, Q3Z5P2)
  citrate = D-threo-isocitrate [RHEA:10336]
  (2S,3R)-3-hydroxybutane-1,2,3-tricarboxylate = 2-methyl-cis-aconitate + H2O [RHEA:17941]
